Organism: Rattus norvegicus

Ligands in cell-cell communication lists:
1. C1qa (Complement C1q subcomponent subunit A): listed by ConnectomeDB2025; inferred from the human pair; PMID 32894219
2. C1qb (Complement C1q subcomponent subunit B): listed by ConnectomeDB2025; inferred from the human pair; PMID 32894219
3. C1qc (Complement C1q subcomponent subunit C): listed by ConnectomeDB2025; inferred from the human pair; PMID 32894219
4. Dcn (Decorin): listed by ConnectomeDB2025; inferred from the human pair; PMID 19433454
5. Hgf (Hepatocyte growth factor): listed by ConnectomeDB2025; inferred from the human pair; PMID 15167892, 1655405, 1846706, 18495663, 19433454, 22689693

Receptor: Met
Protein name: Hepatocyte growth factor receptor